Threonine biosynthesis in Caldithrix abyssi DSM 13497 LF13

Genome GCF_001886815.1 (Other_Bacteria); 3 of 3 orthologous groups present.

- ThrB, Homoserine kinase (COG0083; EC 2.7.1.39): Cabys_RS15455 (WP_006927067.1, 319 aa)
  L-homoserine + ATP = O-phospho-L-homoserine + ADP + H(+)
- SrkA, Homoserine kinase (COG2334; EC 2.7.1.39): Cabys_RS16160 (WP_217184001.1, 363 aa)
  L-homoserine + ATP = O-phospho-L-homoserine + ADP + H(+)
- ThrC, Threonine synthase (COG0498; EC 4.2.3.1): Cabys_RS09880 (WP_006930189.1, 425 aa), Cabys_RS15460 (WP_006927068.1, 433 aa)
  O-phospho-L-homoserine + H2O = L-threonine + phosphate
